DUMP biosynthesis in Hyalella azteca

Class: Pyrimidine metabolism. Proteins placed by automatic annotation (unreviewed entries).

Sub-pathway: dUMP from dCTP (dUTP route)
Step 2 of 2: dUTP diphosphatase (EC 3.6.1.23). Genes: LOC108664310 (A0A8B7MXU4)
  dUTP + H2O = dUMP + diphosphate + H(+) [RHEA:10248]
